Pathway: Phenylalanine, tyrosine and tryptophan biosynthesis - Aliiroseovarius crassostreae
KEGG pathway acro00400
Organism: Aliiroseovarius crassostreae (Prokaryotes > Bacteria > Alphaproteobacteria > Aliiroseovarius)
Projected from a reference pathway through KEGG orthologs, so not all of it need apply to this organism.
Class: Metabolism > Amino acid metabolism

Shikimate pathway, phosphoenolpyruvate + erythrose-4P => chorismate (module M00022, complete in this genome)
(1) Phosphoenolpyruvate + D-Erythrose 4-phosphate => 2-Dehydro-3-deoxy-D-arabino-heptonate 7-phosphate. Phosphoenolpyruvate + D-Erythrose 4-phosphate + H2O <=> 2-Dehydro-3-deoxy-D-arabino-heptonate 7-phosphate + Orthophosphate (R01826, EC 2.5.1.54). Catalysed by 3-deoxy-7-phosphoheptulonate synthase: K3J57_06190.
(2) 2-Dehydro-3-deoxy-D-arabino-heptonate 7-phosphate => 3-Dehydroquinate. 2-Dehydro-3-deoxy-D-arabino-heptonate 7-phosphate <=> 3-Dehydroquinate + Orthophosphate (R03083, EC 4.2.3.4). Catalysed by 3-dehydroquinate synthase: aroB (K3J57_06260).
(3) 3-Dehydroquinate <=> 3-Dehydroshikimate. 3-Dehydroquinate <=> 3-Dehydroshikimate + H2O (R03084, EC 4.2.1.10). Catalysed by 3-dehydroquinate dehydratase II: aroQ (K3J57_06425).
(4) 3-Dehydroshikimate <=> Shikimate. Shikimate + NADP+ <=> 3-Dehydroshikimate + NADPH + H+ (R02413, EC 1.1.1.25). Catalysed by shikimate dehydrogenase: K3J57_13840.
(5) Shikimate => Shikimate 3-phosphate. ATP + Shikimate <=> ADP + Shikimate 3-phosphate (R02412, EC 2.7.1.71). Catalysed by shikimate kinase: K3J57_06255.
(6) Shikimate 3-phosphate <=> 5-O-(1-Carboxyvinyl)-3-phosphoshikimate. Phosphoenolpyruvate + Shikimate 3-phosphate <=> Orthophosphate + 5-O-(1-Carboxyvinyl)-3-phosphoshikimate (R03460, EC 2.5.1.19). Catalysed by 3-phosphoshikimate 1-carboxyvinyltransferase: aroA (K3J57_10945).
(7) 5-O-(1-Carboxyvinyl)-3-phosphoshikimate => Chorismate. 5-O-(1-Carboxyvinyl)-3-phosphoshikimate <=> Chorismate + Orthophosphate (R01714, EC 4.2.3.5). Catalysed by chorismate synthase: aroC (K3J57_14655).

Tryptophan biosynthesis, chorismate => tryptophan (module M00023, complete in this genome)
(1) Chorismate => Anthranilate. Chorismate + Ammonia <=> Anthranilate + Pyruvate + H2O (R00985, EC 4.1.3.27). Catalysed by anthranilate synthase component I: trpE (K3J57_05265); anthranilate synthase component II: K3J57_04540. Alternatively: Chorismate + L-Glutamine <=> Anthranilate + Pyruvate + L-Glutamate (R00986, EC 4.1.3.27). Catalysed by anthranilate synthase component I: trpE; anthranilate synthase component II: K3J57_04540.
(2) Anthranilate <=> N-(5-Phospho-D-ribosyl)anthranilate. N-(5-Phospho-D-ribosyl)anthranilate + Diphosphate <=> Anthranilate + 5-Phospho-alpha-D-ribose 1-diphosphate (R01073, EC 2.4.2.18). Catalysed by anthranilate phosphoribosyltransferase: trpD (K3J57_04535).
(3) N-(5-Phospho-D-ribosyl)anthranilate <=> 1-(2-Carboxyphenylamino)-1-deoxy-D-ribulose 5-phosphate (R03509, EC 5.3.1.24). Catalysed by phosphoribosylanthranilate isomerase: K3J57_10895.
(4) 1-(2-Carboxyphenylamino)-1-deoxy-D-ribulose 5-phosphate <=> Indoleglycerol phosphate. 1-(2-Carboxyphenylamino)-1-deoxy-D-ribulose 5-phosphate <=> Indoleglycerol phosphate + CO2 + H2O (R03508, EC 4.1.1.48). Catalysed by indole-3-glycerol phosphate synthase: trpC (K3J57_04525).
(5) Indoleglycerol phosphate <=> L-Tryptophan. L-Serine + Indoleglycerol phosphate <=> L-Tryptophan + D-Glyceraldehyde 3-phosphate + H2O (R02722, EC 4.2.1.20). Catalysed by tryptophan synthase alpha chain: trpA (K3J57_10835); tryptophan synthase beta chain: trpB (K3J57_10890), trpB (K3J57_14365).

Phenylalanine biosynthesis, chorismate => phenylpyruvate => phenylalanine (module M00024, complete in this genome)
(1) Chorismate <=> Prephenate (R01715, EC 5.4.99.5). Catalysed by chorismate mutase: K3J57_03165.
(2) Prephenate => Phenylpyruvate. Prephenate <=> Phenylpyruvate + H2O + CO2 (R01373, EC 4.2.1.51, 4.2.1.91). Catalysed by cyclohexadienyl dehydratase: K3J57_12730; prephenate dehydratase: K3J57_11590.
(3) Phenylpyruvate <=> L-Phenylalanine. L-Phenylalanine + 2-Oxoglutarate <=> Phenylpyruvate + L-Glutamate (R00694, EC 2.6.1.1, 2.6.1.57, 2.6.1.9). Catalysed by aspartate aminotransferase: K3J57_04385; histidinol-phosphate aminotransferase: K3J57_03950, hisC (K3J57_10290); aromatic-amino-acid transaminase: K3J57_11795.

Tyrosine biosynthesis, chorismate => arogenate => tyrosine (module M00040, complete in this genome)
(1) Chorismate <=> Prephenate. Reaction R01715 (K3J57_03165), as in step 1 of module M00024.
(2) Prephenate => L-Arogenate. Oxaloacetate + L-Arogenate <=> L-Aspartate + Prephenate (R01731, EC 2.6.1.57). Catalysed by aromatic-amino-acid transaminase: K3J57_11795.
(3) L-Arogenate => L-Tyrosine. L-Arogenate + NAD+ <=> L-Tyrosine + CO2 + NADH + H+ (R00732, EC 1.3.1.43). Catalysed by cyclohexadieny/prephenate dehydrogenase: K3J57_10285.

Tyrosine biosynthesis, chorismate => HPP => tyrosine (module M00025, partly present)
(1) Chorismate <=> Prephenate. Reaction R01715 (K3J57_03165), as in step 1 of module M00024.
(2) Prephenate <=> 3-(4-Hydroxyphenyl)pyruvate. Prephenate + NAD+ <=> 3-(4-Hydroxyphenyl)pyruvate + CO2 + NADH + H+ (R01728, EC 1.3.1.12). Catalysed by cyclohexadieny/prephenate dehydrogenase: K3J57_10285.
(3) 3-(4-Hydroxyphenyl)pyruvate <=> L-Tyrosine. L-Tyrosine + 2-Oxoglutarate <=> 3-(4-Hydroxyphenyl)pyruvate + L-Glutamate (R00734, EC 2.6.1.1, 2.6.1.57, 2.6.1.9). Catalysed by aspartate aminotransferase: K3J57_04385; histidinol-phosphate aminotransferase: K3J57_03950, hisC; aromatic-amino-acid transaminase: K3J57_11795.

Further reactions
* L-Arogenate => L-Phenylalanine. L-Arogenate <=> L-Phenylalanine + H2O + CO2 (R00691, EC 4.2.1.51, 4.2.1.91). Catalysed by cyclohexadienyl dehydratase: K3J57_12730; prephenate dehydratase: K3J57_11590.
* 3-Dehydroshikimate => 3,4-Dihydroxybenzoate. 3-Dehydroshikimate <=> 3,4-Dihydroxybenzoate + H2O (R01627, EC 4.2.1.118). Catalysed by 3-dehydroshikimate dehydratase: K3J57_00090.
* Shikimate <=> 3-Dehydroshikimate. Shikimate + NAD+ <=> 3-Dehydroshikimate + NADH + H+ (R06847, EC 1.1.1.24). Catalysed by quinate/shikimate dehydrogenase (NAD+): K3J57_00095.
* Indoleglycerol phosphate <=> Indole. Indoleglycerol phosphate <=> Indole + D-Glyceraldehyde 3-phosphate (R02340, EC 4.2.1.20). Catalysed by tryptophan synthase alpha chain: trpA; tryptophan synthase beta chain: trpB.
* Indole => L-Tryptophan. L-Serine + Indole <=> L-Tryptophan + H2O (R00674, EC 4.2.1.20). Catalysed by tryptophan synthase alpha chain: trpA; tryptophan synthase beta chain: trpB.
* Quinate <=> 3-Dehydroquinate. Quinate + NAD+ <=> 3-Dehydroquinate + NADH + H+ (R01872, EC 1.1.1.24). Catalysed by quinate/shikimate dehydrogenase (NAD+): K3J57_00095.

Modules complete in this genome
* Shikimate pathway, phosphoenolpyruvate + erythrose-4P => chorismate (M00022)
* Tryptophan biosynthesis, chorismate => tryptophan (M00023)
* Phenylalanine biosynthesis, chorismate => phenylpyruvate => phenylalanine (M00024)
* Tyrosine biosynthesis, chorismate => arogenate => tyrosine (M00040)
